L-serine biosynthesis in Arthrobacter livingstonensis

Class: Amino-acid biosynthesis. Proteins placed by automatic annotation (unreviewed entries).

Sub-pathway: L-serine from 3-phospho-D-glycerate
Step 1 of 3: phosphoglycerate dehydrogenase (EC 1.1.1.95); 2-oxoglutarate reductase (EC 1.1.1.399). Genes: CVV68_05555 (A0A2V5LBK5)
  (2R)-3-phosphoglycerate + NAD(+) = 3-phosphooxypyruvate + NADH + H(+) [RHEA:12641]
  (R)-2-hydroxyglutarate + NAD(+) = 2-oxoglutarate + NADH + H(+) [RHEA:49612]
Step 2 of 3: phosphoserine transaminase (EC 2.6.1.52). Genes: CVV68_03960 (A0A2V5LGL5)
  O-phospho-L-serine + 2-oxoglutarate = 3-phosphooxypyruvate + L-glutamate [RHEA:14329]
  4-(phosphooxy)-L-threonine + 2-oxoglutarate = (R)-3-hydroxy-2-oxo-4-phosphooxybutanoate + L-glutamate [RHEA:16573]
Step 3 of 3: phosphoserine phosphatase (EC 3.1.3.3). Genes: serB (CVV68_14610, A0A2V5L4I9)
  O-phospho-L-serine + H2O = L-serine + phosphate [RHEA:21208]
  O-phospho-D-serine + H2O = D-serine + phosphate [RHEA:24873]
